Oxidative phosphorylation in Ktedonospora formicarum

Class: Energy metabolism. Proteins placed by automatic annotation (unreviewed entries).

Member: cytochrome-c oxidase (EC 7.1.1.9). Genes: KSX_01410 (A0A8J3HW71), KSX_18780 (A0A8J3MSV0)
  4 Fe(II)-[cytochrome c] + O2 + 8 H(+)(in) = 4 Fe(III)-[cytochrome c] + 2 H2O + 4 H(+)(out) [RHEA:11436]
